Organism: Fragaria vesca
Source: MapMan bin assignment (PLAZA 5.0)

Genes assigned to this bin (5):
FvH4_1g02730 FvH4_2g28650 FvH4_4g18910 FvH4_6g29170 FvH4_7g33770

MapMan bin: Phytohormone action > auxin > perception and signal transduction > transcriptional co-repressor (TPL/TPR)
Identifier: 11.2.2.3
Parent bin: Phytohormone action > auxin > perception and signal transduction
